Tetrahydrofolate biosynthesis in Rubrivivax albus

Class: Cofactor biosynthesis. Proteins placed by automatic annotation (unreviewed entries).

Sub-pathway: 7,8-dihydrofolate from 2-amino-4-hydroxy-6-hydroxymethyl-7,8-dihydropteridine diphosphate and 4-aminobenzoate
Step 1 of 2: dihydropteroate synthase (EC 2.5.1.15). Genes: folP (ENE75_15550, A0A3S2TL51), sul1 (ENE75_06195, A0A3S2WY60)
  (7,8-dihydropterin-6-yl)methyl diphosphate + 4-aminobenzoate = 7,8-dihydropteroate + diphosphate [RHEA:19949]
Step 2 of 2: tetrahydrofolate synthase (EC 6.3.2.17); dihydrofolate synthase (EC 6.3.2.12). Genes: ENE75_04115 (A0A3S2X3U6)
  (6S)-5,6,7,8-tetrahydrofolyl-(gamma-L-Glu)(n) + L-glutamate + ATP = (6S)-5,6,7,8-tetrahydrofolyl-(gamma-L-Glu)(n+1) + ADP + phosphate + H(+) [RHEA:10580]
  7,8-dihydropteroate + L-glutamate + ATP = 7,8-dihydrofolate + ADP + phosphate + H(+) [RHEA:23584]
  (6R)-5,10-methylenetetrahydrofolyl-(gamma-L-Glu)(n) + L-glutamate + ATP = (6R)-5,10-methylenetetrahydrofolyl-(gamma-L-Glu)(n+1) + ADP + phosphate + H(+) [RHEA:51912]
  10-formyltetrahydrofolyl-(gamma-L-Glu)(n) + L-glutamate + ATP = 10-formyltetrahydrofolyl-(gamma-L-Glu)(n+1) + ADP + phosphate + H(+) [RHEA:51904]

Sub-pathway: 5,6,7,8-tetrahydrofolate from 7,8-dihydrofolate
Step 1 of 1: dihydrofolate reductase (EC 1.5.1.3). Genes: ENE75_03685 (A0A3S2X4H5)
  (6S)-5,6,7,8-tetrahydrofolate + NADP(+) = 7,8-dihydrofolate + NADPH + H(+) [RHEA:15009]

Not placed at a step:
Other members. Genes: folK (ENE75_20830, A0A437JPR2)
